Pathway: Vancomycin resistance - Marinobacter similis
KEGG pathway msx01502
Organism: Marinobacter similis (Prokaryotes > Bacteria > other Gammaproteobacteria > Marinobacter)
Projected from a reference pathway through KEGG orthologs, so not all of it need apply to this organism.
Class: Human Diseases > Drug resistance: antimicrobial

Genes
  AU14_08790: D-alanine--D-alanine ligase [K01921; EC 6.3.2.4]
  mraY (AU14_08765): phospho-N-acetylmuramoyl-pentapeptide-transferase [K01000; EC 2.7.8.13]
  AU14_08780: UDP-diphospho-muramoylpentapeptide beta-N-acetylglucosaminyltransferase [K02563; EC 2.4.1.227]
